Organism: Pseudothauera lacus. Proteins placed by automatic annotation (unreviewed entries).

Member: enoyl-[acyl-carrier-protein] reductase (NADH) (EC 1.3.1.9). Genes: C8261_06725 (A0A2T4IH86), C8261_00385 (A0A2T4IJH1)
  a 2,3-saturated acyl-[ACP] + NAD(+) = a (2E)-enoyl-[ACP] + NADH + H(+) [RHEA:10240]
Member: beta-ketoacyl-[acyl-carrier-protein] synthase III (EC 2.3.1.180). Genes: fabH (C8261_00245, A0A2T4IJE2)
  malonyl-[ACP] + acetyl-CoA + H(+) = 3-oxobutanoyl-[ACP] + CO2 + CoA [RHEA:12080]
Member: 3-oxoacyl-[acyl-carrier-protein] reductase (EC 1.1.1.100). Genes: fabG (C8261_00255, A0A2T4IJE4)
  a (3R)-hydroxyacyl-[ACP] + NADP(+) = a 3-oxoacyl-[ACP] + NADPH + H(+) [RHEA:17397]
Member: beta-ketoacyl-[acyl-carrier-protein] synthase I (EC 2.3.1.41); beta-ketoacyl-[acyl-carrier-protein] synthase II (EC 2.3.1.179). Genes: fabF (C8261_00265, A0A2T4IKC0)
  a fatty acyl-[ACP] + malonyl-[ACP] + H(+) = a 3-oxoacyl-[ACP] + holo-[ACP] + CO2 [RHEA:22836]
  (9Z)-hexadecenoyl-[ACP] + malonyl-[ACP] + H(+) = 3-oxo-(11Z)-octadecenoyl-[ACP] + holo-[ACP] + CO2 [RHEA:55040]
Other members. Genes: C8261_12955 (A0A2T4ICX8), acpP (C8261_00260, A0A2T4IJF1)

Pathway: fatty acid biosynthesis (lipid metabolism) in Pseudothauera lacus.
